CTP biosynthesis via de novo pathway in Geodermatophilus obscurus

Class: Pyrimidine metabolism. Proteins placed by automatic annotation (unreviewed entries).

Sub-pathway: UDP from UMP (UMPK route)
Step 1 of 1: UMP kinase (EC 2.7.4.22). Genes: pyrH (SAMN05660359_04506, A0A1I5IDR0)
  UMP + ATP = UDP + ADP [RHEA:24400]

Sub-pathway: CTP from UDP
Step 2 of 2: CTP synthase (glutamine hydrolyzing) (EC 6.3.4.2). Genes: pyrG (SAMN05660359_04717, A0A1I5ILH6)
  UTP + L-glutamine + ATP + H2O = CTP + L-glutamate + ADP + phosphate + 2 H(+) [RHEA:26426]
  UTP + NH4(+) + ATP = CTP + ADP + phosphate + 2 H(+) [RHEA:16597]
  L-glutamine + H2O = L-glutamate + NH4(+) [RHEA:15889]
